# Redox homeostasis > ascorbate-based redox regulation > ascorbate metabolism > L-gulose and D-gluconorate biosynthesis pathways > L-gulono-1,4-lactone oxidase (GULLO)

Organism: Carpinus fangiana
Source: MapMan bin assignment (PLAZA 5.0)

Genes assigned to this bin (3):
- Cfa003745
- Cfa003746
- Cfa013354

Identifier: 10.5.6.2.1
Parent bin: Redox homeostasis > ascorbate-based redox regulation > ascorbate metabolism > L-gulose and D-gluconorate biosynthesis pathways
